Organism: Solanum tuberosum
Source: MapMan bin assignment (PLAZA 5.0)

Genes assigned to this bin (1):
- LOC102599911 (uncharacterized LOC102599911)

MapMan bin: Protein biosynthesis > ribosome biogenesis > rRNA biosynthesis > post-transcriptional rRNA modification > methylation > C/D small nucleolar ribonucleoprotein (snoRNP) rRNA methylation complex > auxiliary assembly component NUFIP
Identifier: 17.1.1.2.1.5.5
Parent bin: Protein biosynthesis > ribosome biogenesis > rRNA biosynthesis > post-transcriptional rRNA modification > methylation > C/D small nucleolar ribonucleoprotein (snoRNP) rRNA methylation complex
